Path2Models BMID000000142304: Pyrimidine metabolism
Organism: Thielavia terrestris (strain ATCC 38088 / NRRL 8126)
59 reactions and 62 genes.
The model assigns no subsystems; reactions are grouped by the KEGG pathway of their KEGG reaction, so a group may be only a fragment of its pathway. Arrows are two-way because the pipeline did not curate directions.

reaction | equation | compartment | EC | gene rule | PMID
hydrogen-carbonate:L-glutamine amido-ligase (ADP-forming, carbamate-phosphorylating) | H2O + 2 ATP + L-glutamine zwitterion + bicarbonate ⇌ 2 H(+) + carbamoyl phosphate(2-) + 2 ADP + L-glutamate + phosphate | intracellular | 6.3.5.5 | THITE_2112231 or THITE_2115457 or THITE_2170362 | -
carbamoyl-phosphate:L-aspartate carbamoyltransferase | H(+) + N-carbamoyl-L-aspartate(2-) + phosphate ⇌ carbamoyl phosphate(2-) + L-aspartate(1-) | intracellular | 2.1.3.2 | THITE_2115457 | -
(S)-dihydroorotate:fumarate oxidoreductase | orotate + succinate(2-) ⇌ (S)-dihydroorotate + fumarate(2-) | intracellular | 1.3.98.1 | THITE_2039441 or THITE_2114255 | -
(S)-dihydroorotate amidohydrolase | H2O + (S)-dihydroorotate ⇌ H(+) + N-carbamoyl-L-aspartate(2-) | intracellular | 3.5.2.3 | THITE_2108995 | -
(S)-dihydroorotate:quinone oxidoreductase | orotate + a quinol ⇌ a quinone + (S)-dihydroorotate | intracellular | 1.3.5.2 | THITE_2039441 or THITE_2114255 | -
(S)-dihydroorotate:NAD+ oxidoreductase | H(+) + NADH(2-) + orotate ⇌ (S)-dihydroorotate + NAD(+) | intracellular | 1.3.1.14, 1.3.3.2, 1.3.99.11 | THITE_2039441 or THITE_2114255 | -
Orotidine-5'-phosphate:diphosphate phospho-alpha-D-ribosyl-transferase | orotate + 5-phosphoribosyl diphosphate ⇌ diphosphate(3-) + orotidine 5'-phosphate(3-) | intracellular | 2.4.2.10 | THITE_2075745 or THITE_2123166 | -
orotidine-5'-phosphate carboxy-lyase (UMP-forming) | H(+) + orotidine 5'-phosphate(3-) ⇌ CO(2) + UMP(2-) | intracellular | 4.1.1.23 | THITE_2123166 | -
ATP:UMP phosphotransferase | UDP + ADP ⇌ ATP + UMP(2-) | intracellular | 2.7.4.14, 2.7.4.22, 2.7.4.25, 2.7.4.4 | THITE_72917 | -
UMP:diphosphate phospho-alpha-D-ribosyltransferase | uracil + 5-phosphoribosyl diphosphate ⇌ diphosphate(3-) + UMP(2-) | intracellular | 2.4.2.9 | THITE_2107438 or THITE_2119116 | -
UTP:RNA uridylyltransferase | diphosphate(3-) + A 3'-phosphopolynucleotide ⇌ UTP (3-) + A 3'-phosphopolynucleotide | intracellular | 2.7.7.48, 2.7.7.52, 2.7.7.6 | THITE_2017867 or THITE_2108460 or THITE_2110899 or THITE_2110960 or THITE_2112268 or THITE_2112289 or THITE_2112787 or THITE_2114056 or THITE_2114571 or THITE_2116185 or THITE_2118310 or THITE_2119818 or THITE_2119848 or THITE_2121340 or THITE_2121415 or THITE_2121926 or THITE_2122199 or THITE_2123067 or THITE_2123824 or THITE_2124200 or THITE_2124530 or THITE_2128764 or THITE_2150040 or THITE_2170468 | -
CTP:RNA cytidylyltransferase (DNA-directed) | A 3'-phosphopolynucleotide + CTP(3-) ⇌ diphosphate(3-) + A 3'-phosphopolynucleotide | intracellular | 2.7.7.48, 2.7.7.6 | THITE_2017867 or THITE_2108460 or THITE_2110899 or THITE_2110960 or THITE_2112268 or THITE_2112289 or THITE_2112787 or THITE_2114056 or THITE_2114571 or THITE_2116185 or THITE_2118310 or THITE_2119818 or THITE_2119848 or THITE_2121340 or THITE_2121415 or THITE_2121926 or THITE_2122199 or THITE_2123067 or THITE_2123824 or THITE_2124200 or THITE_2124530 or THITE_2128764 or THITE_2150040 or THITE_2170468 | -
Deoxycytidine triphosphate:DNA deoxynucleotidyltransferase (DNA-directed) | diphosphate(3-) + DNA ⇌ dCTP(3-) + DNA | intracellular | 2.7.7.7 | THITE_2082804 or THITE_2106279 or THITE_2107682 or THITE_2107832 or THITE_2108112 or THITE_2108468 or THITE_2115090 or THITE_2117187 or THITE_2117750 or THITE_2120214 or THITE_2111493 or THITE_2118711 | -
dCTP:uridine 5'-phosphotransferase | 2 H(+) + dCDP + UMP(2-) ⇌ uridine + dCTP(3-) | intracellular | 2.7.1.48 | THITE_2122825 | -
dCTP:cytidine 5'-phosphotransferase | 2 H(+) + CMP + dCDP ⇌ cytidine + dCTP(3-) | intracellular | 2.7.1.48 | THITE_2122825 | -
ATP:cytidine 5'-phosphotransferase | H(+) + CMP + ADP ⇌ ATP + cytidine | intracellular | 2.7.1.-, 2.7.1.48, 2.7.1.76 | THITE_2122825 | -
UTP:cytidine 5'-phosphotransferase | 2 H(+) + UDP + CMP ⇌ UTP (3-) + cytidine | intracellular | 2.7.1.48 | THITE_2122825 | -
GTP:cytidine 5'-phosphotransferase | H(+) + cytidine + GTP ⇌ H(+) + GDP(2-) + CMP | intracellular | 2.7.1.-, 2.7.1.48 | THITE_2122825 | -
GTP:uridine 5'-phosphotransferase | H(+) + uridine + GTP ⇌ H(+) + GDP(2-) + UMP(2-) | intracellular | 2.7.1.48 | THITE_2122825 | -
ATP:uridine 5'-phosphotransferase | H(+) + ADP + UMP(2-) ⇌ uridine + ATP | intracellular | 2.7.1.48 | THITE_2122825 | -
UTP:uridine 5'-phosphotransferase | 2 H(+) + UDP + UMP(2-) ⇌ UTP (3-) + uridine | intracellular | 2.7.1.48 | THITE_2122825 | -
ITP:uridine 5'-phosphotransferase | 2 H(+) + UMP(2-) + IDP ⇌ uridine + ITP(3-) | intracellular | 2.7.1.48 | THITE_2122825 | -
ITP:cytidine 5'-phosphotransferase | 2 H(+) + CMP + IDP ⇌ cytidine + ITP(3-) | intracellular | 2.7.1.48 | THITE_2122825 | -
dATP:cytidine 5'-phosphotransferase | H(+) + CMP + dADP ⇌ dATP + cytidine | intracellular | 2.7.1.48 | THITE_2122825 | -
dGTP:cytidine 5'-phosphotransferase | 2 H(+) + CMP + dGDP ⇌ cytidine + dGTP(3-) | intracellular | 2.7.1.48 | THITE_2122825 | -
dTTP:cytidine 5'-phosphotransferase | 2 H(+) + dTDP + CMP ⇌ cytidine + dTTP(3-) | intracellular | 2.7.1.48 | THITE_2122825 | -
dUTP:cytidine 5'-phosphotransferase | 2 H(+) + CMP + dUDP ⇌ cytidine + dUTP(3-) | intracellular | 2.7.1.48 | THITE_2122825 | -
Cytidine-5'-monophosphate phosphohydrolase | H2O + CMP ⇌ cytidine + phosphate | intracellular | 3.1.3.1, 3.1.3.2, 3.1.3.5 | THITE_2091279 | -
Cytidine aminohydrolase | H(+) + H2O + cytidine ⇌ NH4(+) + uridine | intracellular | 3.5.4.5 | THITE_2121525 | -
dCMP aminohydrolase | H(+) + H2O + dCMP(2-) ⇌ NH4(+) + dUMP | intracellular | 3.5.4.12, 3.5.4.14 | THITE_2106553 | -
dUTP nucleotidohydrolase | H2O + dUTP(3-) ⇌ H(+) + diphosphate(3-) + dUMP | intracellular | 3.6.1.19, 3.6.1.23 | THITE_32886 or THITE_2141037 | -
ATP:dUMP phosphotransferase | dUDP + ADP ⇌ dUMP + ATP | intracellular | 2.7.4.14, 2.7.4.22, 2.7.4.25, 2.7.4.4, 2.7.4.9, 2.7.4.- | THITE_2106135 | -
5,10-Methylenetetrahydrofolate:dUMP C-methyltransferase | (6R)-5,10-methylenetetrahydrofolate + dUMP ⇌ dTMP + dihydrofolate(2-) | intracellular | 2.1.1.45 | THITE_2117859 | -
ATP:dTMP phosphotransferase | dTDP + ADP ⇌ dTMP + ATP | intracellular | 2.7.4.12, 2.7.4.9 | THITE_2106135 | -
Thymidylate 5'-phosphohydrolase | H2O + dTMP ⇌ thymidine + phosphate | intracellular | 3.1.3.35, 3.1.3.5 | THITE_2091279 | -
deoxythymidine triphosphate:DNA deoxynucleotidyltransferase (DNA-directed) | diphosphate(3-) + DNA ⇌ dTTP(3-) + DNA | intracellular | 2.7.7.7 | THITE_2082804 or THITE_2106279 or THITE_2107682 or THITE_2107832 or THITE_2108112 or THITE_2108468 or THITE_2115090 or THITE_2117187 or THITE_2117750 or THITE_2120214 or THITE_2111493 or THITE_2118711 | -
dTTP:uridine 5'-phosphotransferase | 2 H(+) + dTDP + UMP(2-) ⇌ uridine + dTTP(3-) | intracellular | 2.7.1.48 | THITE_2122825 | -
ATP:dTDP phosphotransferase | H(+) + dTDP + ATP ⇌ dTTP(3-) + ADP | intracellular | 2.7.4.6 | THITE_126586 | -
dATP:uridine 5'-phosphotransferase | H(+) + dADP + UMP(2-) ⇌ dATP + uridine | intracellular | 2.7.1.48 | THITE_2122825 | -
dGTP:uridine 5'-phosphotransferase | 2 H(+) + dGDP + UMP(2-) ⇌ uridine + dGTP(3-) | intracellular | 2.7.1.48 | THITE_2122825 | -
dUTP:uridine 5'-phosphotransferase | 2 H(+) + dUDP + UMP(2-) ⇌ uridine + dUTP(3-) | intracellular | 2.7.1.48 | THITE_2122825 | -
ATP:dUDP phosphotransferase | H(+) + ATP + dUDP ⇌ dUTP(3-) + ADP | intracellular | 2.7.4.6 | THITE_126586 | -
Uridine 5'-monophosphate phosphohydrolase | H2O + UMP(2-) ⇌ uridine + phosphate | intracellular | 3.1.3.1, 3.1.3.2, 3.1.3.25, 3.1.3.31, 3.1.3.5, 3.1.4.16 | THITE_2091279 | -
Uridine ribohydrolase | H2O + uridine ⇌ uracil + beta-D-ribose | intracellular | 3.2.2.3 | THITE_2113847 | -
uracil hydro-lyase (adding D-ribose 5-phosphate;pseudouridine-5'-phosphate-forming) | H2O + pseudouridine 5'-phosphate(2-) ⇌ uracil + D-ribose 5-phosphate | intracellular | 3.2.-.-, 4.2.1.70 | THITE_2121851 | -
Uridine triphosphate pyrophosphohydrolase | H(+) + diphosphate(3-) + UMP(2-) ⇌ UTP (3-) + H2O | intracellular | 3.1.3.31, 3.1.4.1, 3.6.1.19, 3.6.1.23, 3.6.1.8, 3.6.1.9 | THITE_2141037 | -
ATP:UDP phosphotransferase | H(+) + UDP + ATP ⇌ UTP (3-) + ADP | intracellular | 2.7.4.6 | THITE_126586 | -
Deoxycytidine aminohydrolase | H(+) + H2O + 2'-deoxycytidine ⇌ NH4(+) + 2'-deoxyuridine | intracellular | 3.5.4.14, 3.5.4.5 | THITE_2121525 | -
ATP:dCDP phosphotransferase | H(+) + ATP + dCDP ⇌ dCTP(3-) + ADP | intracellular | 2.7.4.6 | THITE_126586 | -
ATP:CDP phosphotransferase | H(+) + CDP + ATP ⇌ CTP(3-) + ADP | intracellular | 2.7.4.3, 2.7.4.6 | THITE_126586 | -
ATP:CMP phosphotransferase | CDP + ADP ⇌ ATP + CMP | intracellular | 2.7.4.14, 2.7.4.25, 2.7.4.3 | THITE_72917 | -
ATP:pseudouridine 5'-phosphotransferase | H(+) + pseudouridine 5'-phosphate(2-) + ADP ⇌ ATP + pseudouridine | intracellular | 2.7.1.83 | THITE_2121851 | -
3-hydroxypropionate:NADP+ oxidoreductase | H(+) + 3-oxopropanoate + NADPH ⇌ NADP(+) + 3-hydroxypropanoate | intracellular | 1.1.1.-, 1.1.1.298 | THITE_2115143 | -
NADPH:oxidized-thioredoxin oxidoreductase | H(+) + thioredoxin disulfide + NADPH ⇌ thioredoxin + NADP(+) | intracellular | 1.6.4.5, 1.8.1.9 | THITE_2121138 | -
2'-Deoxyuridine 5'-diphosphate:oxidized-thioredoxin 2'-oxidoreductase | thioredoxin + UDP ⇌ thioredoxin disulfide + H2O + dUDP | intracellular | 1.17.4.1 | THITE_2069122 or THITE_2123125 | -
2'-Deoxycytidine diphosphate:oxidized-thioredoxin 2'-oxidoreductase | thioredoxin + CDP ⇌ thioredoxin disulfide + H2O + dCDP | intracellular | 1.17.4.1 | THITE_2069122 or THITE_2123125 | -
ATP:dCMP phosphotransferase | dCDP + ADP ⇌ dCMP(2-) + ATP | intracellular | 2.7.4.14, 2.7.4.25, 2.7.4.- | THITE_72917 | -
2'-Deoxycytidine 5'-monophosphate phosphohydrolase | H2O + dCMP(2-) ⇌ 2'-deoxycytidine + phosphate | intracellular | 3.1.3.-, 3.1.3.5 | THITE_2091279 | -
dCDP nucleotidohydrolase | H2O + dCDP ⇌ H(+) + dCMP(2-) + phosphate | intracellular | 3.6.1.12, 3.6.1.15, 3.6.1.19, 3.6.1.6, 3.6.1.9 | THITE_72917 | -

Genes: THITE_2069122, THITE_2123125, THITE_2112231, THITE_2115457, THITE_2170362, THITE_2108995, THITE_2039441, THITE_2114255, THITE_2075745, THITE_2123166, THITE_2017867, THITE_2108460, THITE_2110899, THITE_2110960, THITE_2112268, THITE_2112289, THITE_2112787, THITE_2114056, THITE_2114571, THITE_2116185, THITE_2118310, THITE_2119818, THITE_2119848, THITE_2121340, THITE_2121415, THITE_2121926, THITE_2122199, THITE_2123067, THITE_2123824, THITE_2124200, THITE_2124530, THITE_2128764, THITE_2150040, THITE_2170468, THITE_126586, THITE_72917, THITE_2107438, THITE_2119116, THITE_2122825, THITE_2091279, THITE_2113847, THITE_2121525, THITE_2121138, THITE_2082804, THITE_2106279, THITE_2107682, THITE_2107832, THITE_2108112, THITE_2108468, THITE_2115090, THITE_2117187, THITE_2117750, THITE_2120214, THITE_2111493, THITE_2118711, THITE_2106553, THITE_32886, THITE_2141037, THITE_2106135, THITE_2117859, THITE_2121851, THITE_2115143